One subsystem of Gut microbiome atlas model msp_0365, a genome-scale metabolic model of unclassified Lachnospiraceae (metagenomic species pangenome msp_0365): 4 reactions.
The model file names no subsystems; reactions are grouped by the subsystem or pathway that their identifiers have in BiGG, VMH, KEGG or MetaCyc, so a group may be only a fragment of its pathway.

1. beta-D-Galactosyl-1,4-beta-D-glucosylceramide galactohydrolase, EC 3.2.1.23
   H2O + LacCer => beta D-Galactose + Glucocerebroside  (cytosol)

2. D-Glucosyl-N-acylsphingosine glucohydrolase, EC 3.2.1.45
   H2O + Glucocerebroside => D-Glucose + Ceramide  (cytosol)

3. beta-D-Galactosyl-1,4-beta-D-glucosylceramide galactohydrolase, EC 3.2.1.23
   H2O + LacCer => Galactose + Glucocerebroside  (cytosol)

4. Digalactosylceramide galactohydrolase, EC 3.2.1.22
   H2O + Digalactosylceramide => Galactose + Cerebroside  (cytosol)

Subsystem: Sphingolipid metabolism